Ubiquinone biosynthesis in Klebsiella michiganensis KCTC 1686

Class: Cofactor biosynthesis. Proteins placed by automatic annotation (unreviewed entries).

Member: chorismate lyase (EC 4.1.3.40). Genes: ubiC (KOX_08240, A0A0H3H1W0)
  chorismate = 4-hydroxybenzoate + pyruvate [RHEA:16505]
Member: 4-hydroxybenzoate polyprenyltransferase (EC 2.5.1.39). Genes: ubiA (KOX_08245, A0A0H3H6V8)
  all-trans-octaprenyl diphosphate + 4-hydroxybenzoate = 4-hydroxy-3-(all-trans-octaprenyl)benzoate + diphosphate [RHEA:27782]
Member: 2-methoxy-6-polyprenyl-1,4-benzoquinol methylase (EC 2.1.1.201); demethylmenaquinone methyltransferase (EC 2.1.1.163). Genes: ubiE (KOX_07775, A0A0H3H4M3)
  a 2-methoxy-6-(all-trans-polyprenyl)benzene-1,4-diol + S-adenosyl-L-methionine = a 5-methoxy-2-methyl-3-(all-trans-polyprenyl)benzene-1,4-diol + S-adenosyl-L-homocysteine + H(+) [RHEA:28286]
  a 2-demethylmenaquinol + S-adenosyl-L-methionine = a menaquinol + S-adenosyl-L-homocysteine + H(+) [RHEA:42640]
Member: 4-hydroxy-3-polyprenylbenzoate decarboxylase (EC 4.1.1.98). Genes: ubiD (KOX_07815, A0A0H3H1L2)
  a 4-hydroxy-3-(all-trans-polyprenyl)benzoate + H(+) = a 2-(all-trans-polyprenyl)phenol + CO2 [RHEA:41680]
Member: 3-demethylubiquinol 3-O-methyltransferase (EC 2.1.1.64); 2-polyprenyl-6-hydroxyphenol methylase (EC 2.1.1.222). Genes: ubiG (KOX_26130, A0A0H3HEN9)
  a 3-demethylubiquinol + S-adenosyl-L-methionine = a ubiquinol + S-adenosyl-L-homocysteine + H(+) [RHEA:44380]
  a 3-(all-trans-polyprenyl)benzene-1,2-diol + S-adenosyl-L-methionine = a 2-methoxy-6-(all-trans-polyprenyl)phenol + S-adenosyl-L-homocysteine + H(+) [RHEA:31411]
Other members. Genes: KOX_02500 (A0A0H3GYB9), ubiU (KOX_03610, A0A0H3GZ20), ubiK (KOX_03030, A0A0H3H421), ubiJ (KOX_07780, A0A0H3H478), ubiV (KOX_03615, A0A0H3H4F1), KOX_02495 (A0A0H3H7Q8), ubiT (KOX_03605, A0A0H3H8C0), ubiB (KOX_07785, A0A0H3HAB5), ubiF (KOX_14330, A0A0H3HDT8)
